EMBL GEMs Halomonas korlensis CGMCC 1 6981, a genome-scale metabolic model of Halomonas korlensis CGMCC 1 6981: subsystems with one or two reactions
The model file names no subsystems; reactions are grouped by the subsystem or pathway that their identifiers have in BiGG, VMH, KEGG or MetaCyc, so a group may be only a fragment of its pathway.

Benzoate degradation
1. 3-oxoadipyl-CoA thiolase (3OXCOAT), EC 2.3.1.174
   CoA + 3-Oxoadipyl-CoA -> Acetyl-CoA + Succinyl-CoA  (cytosol)
   Genes: WP_089796862.1 or WP_089797275.1

Urea cycle and metabolism of amino groups
1. 4-Aminobutyraldehyde:NAD+ oxidoreductase (4ABUTD), EC 1.2.1.3
   4-Aminobutanal + H2O + NADP+ -> 4-Aminobutanoate + 2 H+ + NADPH  (cytosol)
   Genes: WP_089795376.1

Aminosugars metabolism
1. Phosphoacetylglucosamine mutase (ACGAMPM), EC 5.4.2.3
   N-Acetyl-D-glucosamine 6-phosphate <-> N-Acetyl-D-glucosamine 1-phosphate  (cytosol)

Carbohydrate Metabolism
1. Acetolactate decarboxylase (ACLDC), EC 4.1.1.5
   (S)-2-Acetolactate + H+ -> CO2 + R Acetoin  (cytosol)

Vitamins and Cofactor Biosynthesis
1. Acyl Carrier Protein Synthase (ACPS), EC 3.6.1.-
   CoA + H2O -> 2 H+ + Pantetheine 4'-phosphate + Adenosine 3',5'-bisphosphate  (cytosol)
   Genes: WP_089792888.1
2. Phosphopantothenate-cysteine ligase (PPNCL), EC 6.3.2.5
   D-4'-Phosphopantothenate + CTP + L-Cysteine -> N-((R)-4-Phosphopantothenoyl)-L-cysteine + CDP + H+ + Phosphate  (cytosol)
   Genes: WP_089794803.1

Propanoate metabolism
1. Acetyl-CoA synthase (propionate) (ACS2), EC 6.2.1.17
   ATP + CoA + Propionate (n-C3:0) -> AMP + Propanoyl-CoA + Diphosphate  (cytosol)
   Genes: WP_089791695.1
2. (S)-Methylmalonate semialdehyde:NAD+ oxidoreductase (CoA-propanoylating) (MMTSAO), EC 1.2.1.27
   CoA + NAD+ + (S)-Methylmalonate semialdehyde -> CO2 + NADH + Propanoyl-CoA  (cytosol)
   Genes: WP_089796219.1 or WP_089797655.1

Nucleotides and nucleic acids
1. Deoxycytidine kinase (ADADir), EC 2.7.1.145, 2.7.1.213, 2.7.1.74
   ATP + Deoxycytidine -> ADP + DCMP + H+  (cytosol)
2. Uricase (URIC), EC 1.7.3.3
   2 H2O + O2 + Urate -> Allantoin + CO2 + Hydrogen peroxide  (cytosol)
   Genes: WP_089796051.1 or WP_089796053.1

Thiamine metabolism
1. 4 amino 5 hydroxymethyl 2 methylpyrimidine synthetase (AHMMPS)
   5-amino-1-(5-phospho-D-ribosyl)imidazole + 2 H+ -> 4-Amino-5-hydroxymethyl-2-methylpyrimidine + Glycolaldehyde + Phosphate  (cytosol)
2. Thiaminase (TMN), EC 3.5.99.2
   H2O + Thiamin -> 4-Amino-5-hydroxymethyl-2-methylpyrimidine + 4-Methyl-5-(2-hydroxyethyl)-thiazole + H+  (cytosol)
   Genes: WP_089793092.1

IMP Biosynthesis
1. Phosphoribosylaminoimidazole carboxylase (AIRCr), EC 4.1.1.21
   5-amino-1-(5-phospho-D-ribosyl)imidazole + CO2 <-> 5-amino-1-(5-phospho-D-ribosyl)imidazole-4-carboxylate + H+  (cytosol)
   Genes: WP_089796163.1 and WP_089796165.1

Glycerolipid metabolism
1. Alcohol dehydrogenase  glycerol  NADP (ALCD19y), EC 1.1.1.72
   D-Glyceraldehyde + H+ + NADPH -> Glycerol + NADP+  (cytosol)
   Genes: WP_089794752.1
2. D-Glyceraldehyde dehydrogenase (GLYALDDr), EC 1.2.1.3
   D-Glyceraldehyde + H2O + NAD+ -> (R)-Glycerate + 2 H+ + NADH  (cytosol)
   Genes: WP_089795376.1 or WP_089795999.1 or WP_089796506.1

Sulfur metabolism
1. FMNH2 dependent monooxygenase (FDMOtau)
   Reduced FMN + O2 + Taurine -> Aminoacetaldehyde + FMN + H+ + H2O + Sulfite  (cytosol)
2. Aminoacetaldehyde oxidation (ALDD31)
   Aminoacetaldehyde + H2O + NAD+ -> Glycine + 2 H+ + NADH  (cytosol)
   Genes: WP_089795376.1

Alternate Carbon and Nitrogen source, Amines and Polyamines Metabolism
1. Betaine-aldehyde dehydrogenase (BETALDHy), EC 1.2.1.8
   Betaine aldehyde + H2O + NADP+ -> Glycine betaine + 2 H+ + NADPH  (cytosol)
   Genes: WP_089795722.1 or WP_089796812.1
2. CHOLINE-SULFATASE-RXN (CHOLSH), EC 3.1.6.6
   H2O + Choline sulfate -> Choline + H+ + Sulfate  (cytosol)

Cellulose Metabolism
1. Cellobiose phosphorylase (CEPA), EC 2.4.1.20
   Phosphate + Cellobiose <-> D-Glucose 1-phosphate + D-Glucose  (cytosol)

Other Amino Acid Metabolism
1. Choline dehydrogenase (CHOLD), EC 1.1.1.1
   Choline + NAD+ -> Betaine aldehyde + H+ + NADH  (cytosol)
   Genes: WP_089795118.1 or WP_089796811.1
2. G glutamyltransferase (GTMLT), EC 2.3.2.2
   L-Alanine + Reduced glutathione -> Cys-Gly + 5 L Glutamyl L alanine  (cytosol)
   Genes: WP_089792054.1 and WP_089794479.1

Other function
1. Choline dehydrogenase  FAD dependent (CHOLD2), EC 1.1.99.1
   Choline + FAD -> Betaine aldehyde + FADH2  (cytosol)
   Genes: WP_089796144.1

Transport, ABC system
1. Choline sulfate ABC transporter (CHOLSabc)
   ATP [cytosol] + H2O [cytosol] + Choline sulfate [periplasm] -> ADP [cytosol] + H+ [cytosol] + Phosphate [cytosol] + Choline sulfate [cytosol]
   Genes: (WP_089791661.1 and WP_089796120.1) or (WP_089797383.1 and WP_089797385.1 and WP_089797387.1) or (WP_089797383.1 and WP_089797387.1 and WP_089797389.1)
2. Urea transport via ABC system (periplasm) (UREAabcpp)
   ATP [cytosol] + H2O [cytosol] + Urea [periplasm] -> ADP [cytosol] + H+ [cytosol] + Phosphate [cytosol] + Urea [cytosol]
   Genes: WP_089792170.1 and WP_089792172.1 and WP_089792174.1 and WP_089792176.1 and WP_089794053.1

Putative Transporters
1. Cyanate transport via proton symport (CYNTt2)
   Cyanate [extracellular space] + H+ [extracellular space] -> Cyanate [cytosol] + H+ [cytosol]
   Genes: WP_089792025.1

cyanophycin metabolism
1. Cyanophycinase (CYPHYC)
   2 H2O + Cyanophycin (multi-Larginyl-poli [L--aspartic acid]) polimer (n+2) -> L-Arginine + L-Aspartate + Cyanophycin (multi-Larginyl-poli [L--aspartic acid]) polimer (n)  (cytosol)
   Genes: WP_089793978.1
2. Cyanophycin sinthetase (CYPHYS)
   L-Arginine + L-Aspartate + 2 ATP + Cyanophycin (multi-Larginyl-poli [L--aspartic acid]) polimer (n) -> 2 ADP + 2 H+ + 2 Phosphate + Cyanophycin (multi-Larginyl-poli [L--aspartic acid]) polimer (n+2)  (cytosol)
   Genes: WP_089793976.1

Pyrimidine metabolism
1. DCTP deaminase (DCTPD2), EC 3.5.4.13
   CTP + H+ + H2O -> Ammonium + UTP  (cytosol)
   Genes: WP_089792141.1

Phenylacetyl-CoA pathway
1. 1,2-Dihydroxy-1,2-dihydrophenylacetyl-CoA Hydratase/Isomerase/Ketothiolase complex (DHPACCOAHIT)
   CoA + 2 H2O + 1,2-Dihydroxy-1,2-dihydrophenylacetyl-CoA -> (3S)-3-Hydroxyadipyl-CoA + Acetyl-CoA + H+ + H2  (cytosol)

Riboflavin metabolism
1. GTP cyclohydrolase II (GTPCII)
   GTP + 3 H2O -> Formate + 2 H+ + Diphosphate + 2 5 Diamino 6 hydroxy 4 5 phosphoribosylamino pyrimidine  (cytosol)
   Genes: WP_089793069.1 or WP_089793414.1 or WP_089797224.1
2. Diaminohydroxyphosphoribosylaminopyrimidine deaminase (DHPPDA)
   H+ + H2O + 2 5 Diamino 6 hydroxy 4 5 phosphoribosylamino pyrimidine -> 5-Amino-6-(5'-phosphoribosylamino)uracil + Ammonium  (cytosol)
   Genes: WP_089793071.1

Methane metabolism
1. Formate dehydrogenase (FDH), EC 1.2.1.2
   Formate + NAD+ -> CO2 + NADH  (cytosol)
   Genes: WP_089794037.1 and WP_089794039.1 and WP_089794222.1

Phosphate and sulfur
1. FMN dependent monooxygenase  hexanesulfonate (FDMO3_1)
   O2 + Flavin mononucleotide reduced + Hexanesulfonate -> FMN + H+ + H2O + Sulfite + Hexanal  (cytosol)
2. FMN dependent monooxygenase  taurine (FDMO4_1)
   O2 + Taurine + Flavin mononucleotide reduced -> FMN + H+ + H2O + Sulfite + Aminoacetaldehyde  (cytosol)

Membrane bioenergetics
1. FMN reductase  NADPH dependent (FMNRy)
   FMN + H+ + NADPH -> NADP+ + Flavin mononucleotide reduced  (cytosol)
   Genes: WP_089795559.1

Photosynthesis
1. Ferredoxin---NADP+ reductase (FNOR), EC 1.18.1.2
   H+ + NADP+ + 2 Reduced ferredoxin <-> NADPH + 2 Oxidized ferredoxin  (cytosol)

One carbon pool by folate
1. Glycine cleavage complex (GCCb), EC 2.1.2.10
   5,6,7,8-Tetrahydrofolate + S Aminomethyldihydrolipoylprotein -> 5,10-Methylenetetrahydrofolate + Ammonium + Dihydrolipolprotein  (cytosol)
   Genes: WP_089796839.1

Membrane Metabolism
1. GGLUCT2
   5 L Glutamyl L alanine -> L-Alanine + 5-Oxoproline  (cytosol)

Central Metabolism
1. Gamma-hydroxybutyrate dehydrogenase (NADPH) (GHBDHy), EC 1.1.1.-, 1.1.1.
   H+ + NADPH + Succinic semialdehyde <-> Gamma-hydroxybutyrate + NADP+  (cytosol)
   Genes: WP_089796469.1
2. 3-oxoacid CoA-transferase (Succinyl-CoA: acetoacetate) (OCOAT1), EC 2.8.3.5
   Acetoacetate + Succinyl-CoA -> Acetoacetyl-CoA + Succinate  (cytosol)
   Genes: WP_089791902.1 or WP_089791904.1 or (WP_089791902.1 and WP_089791904.1)

Glyoxylate and dicarboxylate metabolism
1. Glycolate oxidase (GLYCTO1), EC 1.1.3.15
   Glycolate + O2 -> Glyoxylate + Hydrogen peroxide  (cytosol)
   Genes: WP_089794843.1 or (WP_089796087.1 and WP_089796089.1 and WP_089796091.1)
2. Glyoxylate oxidase (GLXO1)
   Glyoxylate + H2O + NAD+ -> 2 H+ + NADH + Oxalate  (cytosol)
   Genes: WP_089795376.1 or WP_089795999.1 or WP_089796506.1

Calvin cycle/Pentose phosphate pathway
1. Glyoxalase I; Ni-dependent (GLYOX_1), EC 4.4.1.5
   (R)-S-Lactoylglutathione <-> Reduced glutathione + Methylglyoxal  (cytosol)
   Genes: WP_089795320.1

Glutathione metabolism
1. Glutathione peridoxase (GTHPi), EC 1.11.1.9
   2 Reduced glutathione + Hydrogen peroxide -> Oxidized glutathione + 2 H2O  (cytosol)
   Genes: WP_089795474.1
2. 5-Oxoproline amidohydrolase (ATP-hydrolysing) (ir) (OPAH), EC 3.5.2.9
   ATP + 2 H2O + 5-Oxoproline -> ADP + L-Glutamate + H+ + Phosphate  (cytosol)
   Genes: WP_089797715.1

Terpenoid backbone biosynthesis
1. Hydroxymethylglutaryl-CoA lyase (HMGL), EC 4.1.3.4
   Hydroxymethylglutaryl CoA -> Acetoacetate + Acetyl-CoA  (cytosol)
   Genes: WP_089794076.1 or WP_089795828.1

Channel-type facilitator
1. Potassium transport out via proton antiport (Kt3r)
   Potassium [cytosol] + H+ [extracellular space] -> H+ [cytosol] + Potassium [extracellular space]
   Genes: WP_089795548.1 or WP_089796619.1 or WP_089796620.1 or WP_089796621.1 or WP_089796623.1 or WP_089796627.1
2. Nitrite transport, extracellular (NARK)
   Nitrite [cytosol] -> Nitrite [extracellular space]
   Genes: WP_089794019.1

Starch and sucrose metabolism
1. Alpha glucosidase (MALT), EC 3.2.1.20
   H2O + Maltose -> 2 D-Glucose  (cytosol)
   Genes: WP_089793317.1
2. Alpha,alpha-trehalase (TREHe), EC 3.2.1.28
   H2O + Trehalose -> 2 D-Glucose  (extracellular space)
   Genes: WP_089797076.1

Fructose and mannose metabolism
1. Mannose 1 phosphate guanylyltransferase (MAN1PT), EC 2.7.7.13
   GTP + H+ + D-Mannose 1-phosphate -> GDP-D-mannose + Diphosphate  (cytosol)
   Genes: WP_089796603.1

Polyprenyl Metabolism
1. 2C-methyl-D-erythritol 2,4 cyclodiphosphate dehydratase (MECDPDH)
   2-C-methyl-D-erythritol 2,4-cyclodiphosphate + H+ -> 1-hydroxy-2-methyl-2-(E)-butenyl 4-diphosphate + H2O  (cytosol)
   Genes: WP_089795412.1

Inositol phosphate metabolism
1. Myo Inositol 1 phosphate synthase (MI1PS), EC 5.5.1.4
   D-Glucose 6-phosphate -> 1D-myo-Inositol 1-phosphate  (cytosol)
   Genes: WP_089794907.1

1 2 Propanediol Catabolism
1. Methylmalonate-semialdehyde dehydrogenase (propanol) (MMSAD2), EC 1.2.1.87
   CoA + NAD+ + Propanal <-> H+ + NADH + Propanoyl-CoA  (cytosol)
   Genes: WP_089795120.1

Inositol Metabolism
1. Methylmalonate-semialdehyde dehydrogenase (malonic semialdehyde) (MMSAD3), EC 1.2.1.27
   CoA + Malonate semialdehyde + NAD+ -> Acetyl-CoA + CO2 + NADH  (cytosol)
   Genes: WP_089795120.1 or WP_089797655.1

Nicotinate and nicotinamide metabolism
1. NAPRTase (NAPRT), EC 2.4.2.11
   H+ + Nicotinate + 5-Phospho-alpha-D-ribose 1-diphosphate -> Nicotinate D-ribonucleotide + Diphosphate  (cytosol)
   Genes: WP_089793266.1

Other
1. Ammomnium proton dissociation (NH3c)
   H+ + Ammonia <-> Ammonium  (cytosol)
   Genes: none (spontaneous)

Biomass and maintenance functions
1. Nucleoside-triphosphatase (ATP) (NTP1), EC 3.6.4.9
   ATP + H2O -> ADP + H+ + Phosphate  (cytosol)
   Genes: WP_089794999.1 or WP_089797255.1 or WP_089797264.1
2. ATP maintenance requirement (ATPM), EC 3.6.1.15, 3.6.1.3, 3.6.1.5
   ATP + H2O -> ADP + H+ + Phosphate  (cytosol)
   Genes: none (spontaneous)

Aromatic Acid Breakdown
1. Phenylacetic acid transport via outer membrane porin (PACt1)
   Phenylacetic acid [extracellular space] <-> Phenylacetic acid [periplasm]
   Genes: WP_089793054.1 or WP_089795094.1

Gluconeogenesis
1. Pyruvate dehydrogenase (lipoamide) (PDHa), EC 1.2.4.1
   H+ + Pyruvate + Lipoamide -> CO2 + S-Acetyldihydrolipoamide  (cytosol)
   Genes: WP_089796680.1
2. Pyruvate dehydrogenase (dihydrolipoamide) reversible (PDHbr), EC 2.3.1.12
   CoA + S-Acetyldihydrolipoamide <-> Acetyl-CoA + Dihydrolipoamide  (cytosol)
   Genes: WP_089796679.1

Respiration
1. Polyphosphate kinase (PPK2r)
   ATP + Diphosphate -> ADP + Inorganic triphosphate  (cytosol)
   Genes: WP_089794567.1

Vitamin B6 metabolism
1. Pyridoxine oxidase (PYDXNO), EC 1.4.3.5
   O2 + Pyridoxine -> Hydrogen peroxide + Pyridoxal  (cytosol)
   Genes: WP_089791763.1 or WP_089794993.1

Pyridoxine Metabolism
1. Pyridoxal oxidase (PYDXO), EC 1.4.3.5
   2 Hydrogen peroxide + Pyridoxamine -> 2 H2O + Ammonium + 0.5 O2 + Pyridoxal  (cytosol)
   Genes: WP_089791763.1

Alternate Carbon source
1. Raffinose hydrolase (RAFHpp), EC 3.2.1.26
   H2O + Raffinose -> D-Fructose + Melibiose  (periplasm)

Alanine, aspartate and glutamate metabolism
1. Serine-pyruvate aminotransferase (SPTc), EC 2.6.1.51
   Pyruvate + L-Serine <-> L-Alanine + Hydroxypyruvate  (cytosol)
   Genes: WP_089792948.1 or WP_089796076.1

Oxidoreduction of electron transfer metabolites
1. Succinyl-coA reductase (NADPH) (SSCOARy), EC 1.2.1.76
   H+ + NADPH + Succinyl-CoA <-> CoA + NADP+ + Succinic semialdehyde  (cytosol)
   Genes: WP_089792806.1

SUCC transport
1. Succinate transport via ABC system (SUCCabc)
   ATP [cytosol] + H2O [cytosol] + Succinate [extracellular space] -> ADP [cytosol] + H+ [cytosol] + Phosphate [cytosol] + Succinate [cytosol]
   Genes: WP_089791976.1

Cofactor and Prosthetic Group Metabolism
1. Hydrogen peroxide reductase (thioredoxin) (THIORDXi), EC 1.11.1.16
   Hydrogen peroxide + Reduced thioredoxin -> 2 H2O + Oxidized thioredoxin  (cytosol)
   Genes: (WP_089794738.1 and WP_089796687.1) or (WP_089794835.1 and WP_089796687.1)

ATP-driven transport
1. L-threonine transport via ABC system (THRabc)
   ATP [cytosol] + H2O [cytosol] + L-Threonine [extracellular space] -> ADP [cytosol] + H+ [cytosol] + Phosphate [cytosol] + L-Threonine [cytosol]
   Genes: WP_089793589.1 and WP_089793591.1 and WP_089793596.1 and WP_089794052.1 and WP_089795259.1

Tryptophan metabolism
1. Tryptophan transaminase (TRPTA), EC 2.6.1.27
   2-Oxoglutarate + L-Tryptophan <-> L-Glutamate + Indolepyruvate  (cytosol)
   Genes: WP_089796907.1

Aminosugar metabolism
1. UDP-N-acetyl-D-glucosamine 2-epimerase (Hydrolysis) (UAG2EMA), EC 5.1.3.7
   H2O + UDP-N-acetyl-D-glucosamine -> N-Acetyl-D-mannosamine + H+ + UDP  (cytosol)
   Genes: WP_089797436.1

UREA CYCLE
1. Urease (UREA), EC 3.5.1.5
   2 H+ + H2O + Urea -> CO2 + 2 Ammonium  (cytosol)
   Genes: (WP_089792161.1 and WP_089792164.1 and WP_089792166.1) or (WP_089792155.1 and WP_089792157.1 and WP_089792159.1 and WP_089792161.1 and WP_089792164.1 and WP_089792166.1 and WP_089792168.1)